Fatty acid elongation in Methylocystis sp. (strain SC2)
Subsystem of Path2Models BMID000000142642, a genome-scale metabolic model of Methylocystis sp. (strain SC2). It holds 14 reactions and 9 genes.
The model assigns no subsystems; reactions are grouped by the KEGG pathway of their KEGG reaction, so a group may be only a fragment of its pathway. Arrows are two-way because the pipeline did not curate directions.

- CoA + 3-oxohexanoyl-CoA <-> acetyl-CoA(4-) + butanoyl-CoA in the intracellular. butanoyl-CoA:acetyl-CoA C-butanoyltransferase (EC 2.3.1.155, 2.3.1.16, 2.3.1.9), encoded by BN69_1000 or BN69_3068 or BN69_3358.
- H(+) + NADH(2-) + 3-oxohexanoyl-CoA <-> (S)-3-hydroxyhexanoyl-CoA + NAD(+) in the intracellular. (S)-hydroxyhexanoyl-CoA:NAD+ oxidoreductase (EC 1.1.1.211, 1.1.1.35), encoded by BN69_3356.
- H2O + trans-hex-2-enoyl-CoA <-> (S)-3-hydroxyhexanoyl-CoA in the intracellular. (S)-Hydroxyhexanoyl-CoA hydro-lyase (EC 4.2.1.-, 4.2.1.17, 4.2.1.74), encoded by BN69_1001 or BN69_3356 or BN69_3665.
- H(+) + NADH(2-) + 3-oxooctanoyl-CoA <-> (S)-3-hydroxyoctanoyl-CoA + NAD(+) in the intracellular. (S)-hydroxyoctanoyl-CoA:NAD+ oxidoreductase (EC 1.1.1.211, 1.1.1.35), encoded by BN69_3356.
- H2O + trans-oct-2-enoyl-CoA <-> (S)-3-hydroxyoctanoyl-CoA in the intracellular. (S)-Hydroxyoctanoyl-CoA hydro-lyase (EC 4.2.1.17, 4.2.1.74), encoded by BN69_1001 or BN69_3356 or BN69_3665.
- H(+) + NADH(2-) + 3-oxodecanoyl-CoA <-> (S)-3-hydroxydecanoyl-CoA + NAD(+) in the intracellular. (S)-hydroxydecanoyl-CoA:NAD+ oxidoreductase (EC 1.1.1.211, 1.1.1.35), encoded by BN69_3356.
- H2O + trans-dec-2-enoyl-CoA <-> (S)-3-hydroxydecanoyl-CoA in the intracellular. (S)-Hydroxydecanoyl-CoA hydro-lyase (EC 4.2.1.17, 4.2.1.74), encoded by BN69_1001 or BN69_3356 or BN69_3665.
- H(+) + NADH(2-) + 3-oxolauroyl-CoA <-> (S)-3-hydroxylauroyl-CoA + NAD(+) in the intracellular. (S)-3-hydroxydodecanoyl-CoA:NAD+ oxidoreductase (EC 1.1.1.211, 1.1.1.35), encoded by BN69_3356.
- H2O + trans-dodec-2-enoyl-CoA(4-) <-> (S)-3-hydroxylauroyl-CoA in the intracellular. (S)-3-Hydroxydodecanoyl-CoA hydro-lyase (EC 4.2.1.17, 4.2.1.74), encoded by BN69_1001 or BN69_3356 or BN69_3665.
- H(+) + NADH(2-) + 3-oxotetradecanoyl-CoA <-> (S)-3-hydroxytetradecanoyl-CoA + NAD(+) in the intracellular. (S)-3-Hydroxytetradecanoyl-CoA:NAD+ oxidoreductase (EC 1.1.1.211, 1.1.1.35), encoded by BN69_3356.
- H2O + trans-tetradec-2-enoyl-CoA <-> (S)-3-hydroxytetradecanoyl-CoA in the intracellular. (S)-3-Hydroxytetradecanoyl-CoA hydro-lyase (EC 4.2.1.17, 4.2.1.74), encoded by BN69_1001 or BN69_3356 or BN69_3665.
- H(+) + NADH(2-) + 3-oxopalmitoyl-CoA(4-) <-> NAD(+) + (S)-3-hydroxypalmitoyl-CoA in the intracellular. (S)-3-Hydroxyhexadecanoyl-CoA:NAD+ oxidoreductase (EC 1.1.1.211, 1.1.1.35), encoded by BN69_3356.
- H2O + (E)-hexadec-2-enoyl-CoA <-> (S)-3-hydroxypalmitoyl-CoA in the intracellular. (S)-3-Hydroxyhexadecanoyl-CoA hydro-lyase (EC 4.2.1.17, 4.2.1.74), encoded by BN69_1001 or BN69_3356 or BN69_3665.
- H2O + palmitoyl-CoA <-> H(+) + palmitate + CoA in the intracellular. Palmitoyl-CoA hydrolase (EC 3.1.2.2, 3.1.2.22), encoded by BN69_0913 or BN69_0341 or BN69_2837.